A KEGG organism pathway
Organism: Bacillus haimaensis (Prokaryotes > Bacteria > Bacilli > Bacillus)
Genes are placed on KEGG's reference pathway by orthology. The organism may not use every step.
Only part of this genome's gene assignments is listed here.

Reactions
Chorismate <=> Isochorismate (R01717, EC 5.4.4.2). Catalysed by menaquinone-specific isochorismate synthase: ABN702_02195.

The pathway described above: Biosynthesis of siderophore group nonribosomal peptides - Bacillus haimaensis
KEGG pathway bham01053
Class: Metabolism > Metabolism of terpenoids and polyketides
